(R)-pantothenate biosynthesis in Flavobacterium cheniae

Class: Cofactor biosynthesis. Proteins placed by automatic annotation (unreviewed entries).

Sub-pathway: (R)-pantoate from 3-methyl-2-oxobutanoate
Step 1 of 2: 3-methyl-2-oxobutanoate hydroxymethyltransferase (EC 2.1.2.11). Genes: panB (IP97_00320, A0A562KSJ0)
  (6R)-5,10-methylene-5,6,7,8-tetrahydrofolate + 3-methyl-2-oxobutanoate + H2O = 2-dehydropantoate + (6S)-5,6,7,8-tetrahydrofolate [RHEA:11824]

Sub-pathway: beta-alanine from L-aspartate
Step 1 of 1: aspartate 1-decarboxylase (EC 4.1.1.11). Genes: panD (IP97_01019, A0A562KMB0)
  L-aspartate + H(+) = beta-alanine + CO2 [RHEA:19497]

Sub-pathway: (R)-pantothenate from (R)-pantoate and beta-alanine
Step 1 of 1: pantoate--beta-alanine ligase (AMP-forming) (EC 6.3.2.1). Genes: panC (IP97_01018, A0A562KM62)
  (R)-pantoate + beta-alanine + ATP = (R)-pantothenate + AMP + diphosphate + H(+) [RHEA:10912]
